Citrate cycle (TCA cycle) - Stylophora pistillata (Smooth Cauliflower Coral)
KEGG pathway spis00020
Organism: Stylophora pistillata (Smooth Cauliflower Coral) (Eukaryotes > Animals > other Eumetazoa > Cnidarians)
Genes are placed on KEGG's reference pathway by orthology. The organism may not use every step.
Class: Metabolism > Carbohydrate metabolism

The citrate cycle (TCA cycle, Krebs cycle) is an important aerobic pathway for the final steps of the oxidation of carbohydrates and fatty acids. The cycle starts with acetyl-CoA, the activated form of acetate, derived from glycolysis and pyruvate oxidation for carbohydrates and from beta oxidation of fatty acids. The two-carbon acetyl group in acetyl-CoA is transferred to the four-carbon compound of oxaloacetate to form the six-carbon compound of citrate. In a series of reactions two carbons in citrate are oxidized to CO2 and the reaction pathway supplies NADH for use in the oxidative phosphorylation and other metabolic processes. The pathway also supplies important precursor metabolites including 2-oxoglutarate. At the end of the cycle the remaining four-carbon part is transformed back to oxaloacetate. According to the genome sequence data, many organisms seem to lack genes for the full cycle, but contain genes for specific segments.

Citrate cycle, first carbon oxidation, oxaloacetate => 2-oxoglutarate (module M00010, complete in this genome)
Step 1: Oxaloacetate + Acetyl-CoA <=> Citrate. Citrate + CoA <=> Acetyl-CoA + H2O + Oxaloacetate (R00351, EC 2.3.3.1). Catalysed by citrate synthase: 111323473.
Step 2: Citrate <=> Isocitrate. Citrate <=> cis-Aconitate + H2O (R01325, EC 4.2.1.3). Catalysed by aconitate hydratase: 111338056, 111343764. Then: Isocitrate <=> cis-Aconitate + H2O (R01900, EC 4.2.1.3). Catalysed by aconitate hydratase: 111338056, 111343764. Alternatively: Citrate <=> Isocitrate (R01324, EC 4.2.1.3). Catalysed by aconitate hydratase: 111338056, 111343764.
Step 3: Isocitrate => 2-Oxoglutarate. Isocitrate + NADP+ <=> Oxalosuccinate + NADPH + H+ (R01899, EC 1.1.1.42). Catalysed by isocitrate dehydrogenase: 111338535, 111324807. Then: Oxalosuccinate <=> 2-Oxoglutarate + CO2 (R00268, EC 1.1.1.42). Catalysed by isocitrate dehydrogenase: 111338535, 111324807. Alternatively: Isocitrate + NADP+ <=> 2-Oxoglutarate + CO2 + NADPH + H+ (R00267, EC 1.1.1.42). Catalysed by isocitrate dehydrogenase: 111338535, 111324807. Alternatively: Isocitrate + NAD+ <=> 2-Oxoglutarate + CO2 + NADH + H+ (R00709, EC 1.1.1.41). Catalysed by isocitrate dehydrogenase (NAD+): 111338973, 111334096, 111332833.

Pyruvate oxidation, pyruvate => acetyl-CoA (module M00307, complete in this genome)
Step 1: Pyruvate + Thiamin diphosphate => 2-(alpha-Hydroxyethyl)thiamine diphosphate. Pyruvate + Thiamin diphosphate <=> 2-(alpha-Hydroxyethyl)thiamine diphosphate + CO2 (R00014, EC 1.2.4.1). Catalysed by pyruvate dehydrogenase E1 component subunit alpha: 111337595; pyruvate dehydrogenase E1 component subunit beta: 111344753.
Step 2: 2-(alpha-Hydroxyethyl)thiamine diphosphate + Enzyme N6-(lipoyl)lysine <=> [Dihydrolipoyllysine-residue acetyltransferase] S-acetyldihydrolipoyllysine + Thiamin diphosphate (R03270, EC 1.2.4.1). Catalysed by pyruvate dehydrogenase E1 component subunit alpha: 111337595; pyruvate dehydrogenase E1 component subunit beta: 111344753.
Step 3: [Dihydrolipoyllysine-residue acetyltransferase] S-acetyldihydrolipoyllysine <=> Acetyl-CoA + Enzyme N6-(dihydrolipoyl)lysine. Acetyl-CoA + Enzyme N6-(dihydrolipoyl)lysine <=> CoA + [Dihydrolipoyllysine-residue acetyltransferase] S-acetyldihydrolipoyllysine (R02569, EC 2.3.1.12). Catalysed by pyruvate dehydrogenase E2 component (dihydrolipoyllysine-residue acetyltransferase): 111343902.
  Alternative to steps 1-3: Pyruvate => Acetyl-CoA. Pyruvate + CoA + NAD+ <=> Acetyl-CoA + CO2 + NADH + H+ (R00209, EC 1.2.1.104). Catalysed by pyruvate dehydrogenase E1 component subunit alpha: 111337595; pyruvate dehydrogenase E1 component subunit beta: 111344753; dihydrolipoyl dehydrogenase: 111338310; pyruvate dehydrogenase E2 component (dihydrolipoyllysine-residue acetyltransferase): 111343902.
Step 4: Enzyme N6-(dihydrolipoyl)lysine <=> Enzyme N6-(lipoyl)lysine. Enzyme N6-(dihydrolipoyl)lysine + NAD+ <=> Enzyme N6-(lipoyl)lysine + NADH + H+ (R07618, EC 1.8.1.4). Catalysed by dihydrolipoyl dehydrogenase: 111338310.

Citrate cycle (TCA cycle, Krebs cycle) (module M00009, partly present)
Step 1: Acetyl-CoA + Oxaloacetate <=> Citrate. Reaction R00351 (111323473), as in step 1 of module M00010.
Step 2: Citrate <=> Isocitrate. Reaction R01325 (111338056, 111343764), as in step 2 of module M00010. Then: Reaction R01900 (111338056, 111343764), as in step 2 of module M00010. Alternatively: Reaction R01324 (111338056, 111343764), as in step 2 of module M00010.
Step 3: Isocitrate => 2-Oxoglutarate. Reaction R01899 (111338535, 111324807), as in step 3 of module M00010. Then: Reaction R00268 (111338535, 111324807), as in step 3 of module M00010. Alternatively: Reaction R00267 (111338535, 111324807), as in step 3 of module M00010. Alternatively: Reaction R00709 (111338973, 111334096, 111332833), as in step 3 of module M00010.
Step 4: 2-Oxoglutarate + Enzyme N6-(lipoyl)lysine => [Dihydrolipoyllysine-residue succinyltransferase] S-succinyldihydrolipoyllysine. 2-Oxoglutarate + Thiamin diphosphate <=> 3-Carboxy-1-hydroxypropyl-ThPP + CO2 (R00621, EC 1.2.4.2). Catalysed by 2-oxoglutarate dehydrogenase E1 component: 111329463. Then: 3-Carboxy-1-hydroxypropyl-ThPP + Enzyme N6-(lipoyl)lysine <=> [Dihydrolipoyllysine-residue succinyltransferase] S-succinyldihydrolipoyllysine + Thiamin diphosphate (R03316, EC 1.2.4.2). Catalysed by 2-oxoglutarate dehydrogenase E1 component: 111329463. Alternatively: 2-Oxoglutarate + Enzyme N6-(lipoyl)lysine <=> [Dihydrolipoyllysine-residue succinyltransferase] S-succinyldihydrolipoyllysine + CO2 (R01700, EC 1.2.4.2). Catalysed by 2-oxoglutarate dehydrogenase E1 component: 111329463.
Step 5: [Dihydrolipoyllysine-residue succinyltransferase] S-succinyldihydrolipoyllysine <=> Succinyl-CoA + Enzyme N6-(dihydrolipoyl)lysine. Succinyl-CoA + Enzyme N6-(dihydrolipoyl)lysine <=> CoA + [Dihydrolipoyllysine-residue succinyltransferase] S-succinyldihydrolipoyllysine (R02570, EC 2.3.1.61). Catalysed by 2-oxoglutarate dehydrogenase E2 component (dihydrolipoamide succinyltransferase): 111333083.
Step 6: Enzyme N6-(dihydrolipoyl)lysine <=> Enzyme N6-(lipoyl)lysine. Reaction R07618 (111338310), as in step 4 of module M00307.
Step 7: Succinyl-CoA <=> Succinate. GTP + Succinate + CoA <=> GDP + Orthophosphate + Succinyl-CoA (R00432, EC 6.2.1.4). Catalysed by succinyl-CoA synthetase alpha subunit: 111322697; succinyl-CoA synthetase beta subunit: 111325549, 111335656. Alternatively: ITP + Succinate + CoA <=> IDP + Orthophosphate + Succinyl-CoA (R00727, EC 6.2.1.4). Catalysed by succinyl-CoA synthetase alpha subunit: 111322697; succinyl-CoA synthetase beta subunit: 111325549, 111335656.
Step 8: Succinate <=> Fumarate. Quinone + Succinate <=> Hydroquinone + Fumarate (R02164, EC 1.3.5.1). Catalysed by succinate dehydrogenase (ubiquinone) flavoprotein subunit: 111342152; succinate dehydrogenase (ubiquinone) iron-sulfur subunit: 111329218; succinate dehydrogenase (ubiquinone) cytochrome b560 subunit: 111328457; succinate dehydrogenase (ubiquinone) membrane anchor subunit: 111328458.
Step 9: Fumarate <=> (S)-Malate. Reaction R01082. No gene is listed for this step.
Step 10: (S)-Malate <=> Oxaloacetate. (S)-Malate + NAD+ <=> Oxaloacetate + NADH + H+ (R00342, EC 1.1.1.37). Catalysed by malate dehydrogenase: 111346368, 111319376; malate dehydrogenase: 111336554.

Further reactions
  Acetyl-CoA + Oxaloacetate <=> Citrate. ATP + Citrate + CoA <=> ADP + Orthophosphate + Acetyl-CoA + Oxaloacetate (R00352, EC 2.3.3.8). Catalysed by ATP citrate (pro-S)-lyase: 111328982.
  Oxaloacetate => Phosphoenolpyruvate. GTP + Oxaloacetate <=> GDP + Phosphoenolpyruvate + CO2 (R00431, EC 4.1.1.32). Catalysed by phosphoenolpyruvate carboxykinase (GTP): 111337936, 111337945.
  Oxaloacetate => Phosphoenolpyruvate. ITP + Oxaloacetate <=> IDP + Phosphoenolpyruvate + CO2 (R00726, EC 4.1.1.32). Catalysed by phosphoenolpyruvate carboxykinase (GTP): 111337936, 111337945.
  Pyruvate => Oxaloacetate. ATP + Pyruvate + HCO3- <=> ADP + Orthophosphate + Oxaloacetate (R00344, EC 6.4.1.1). Catalysed by pyruvate carboxylase: 111342608.

Compounds on the reference map, across all species
Pyruvate; Acetyl-CoA; 2-Oxoglutarate; Oxaloacetate; Succinate; Thiamin diphosphate; Phosphoenolpyruvate; Succinyl-CoA; Fumarate; (S)-Malate; Citrate; Isocitrate; cis-Aconitate; 2-(alpha-Hydroxyethyl)thiamine diphosphate; Oxalosuccinate; 3-Carboxy-1-hydroxypropyl-ThPP; Enzyme N6-(lipoyl)lysine; Enzyme N6-(dihydrolipoyl)lysine; [Dihydrolipoyllysine-residue succinyltransferase] S-succinyldihydrolipoyllysine; [Dihydrolipoyllysine-residue acetyltransferase] S-acetyldihydrolipoyllysine

Modules complete in this genome
  Citrate cycle, first carbon oxidation, oxaloacetate => 2-oxoglutarate (M00010)
  Gluconeogenesis, oxaloacetate => fructose-6P (M00003)
  Pyruvate oxidation, pyruvate => acetyl-CoA (M00307)

Related pathways
  Glycolysis / Gluconeogenesis; Ascorbate and aldarate metabolism; Fatty acid biosynthesis; Fatty acid elongation; Fatty acid degradation; Oxidative phosphorylation; Arginine biosynthesis; Alanine, aspartate and glutamate metabolism; Valine, leucine and isoleucine degradation; Tyrosine metabolism; D-Amino acid metabolism; Glyoxylate and dicarboxylate metabolism
